One subsystem of YL32 (AGStecher/OMM12-Resource), a genome-scale metabolic model of Enterocloster clostridioformis: 3 reactions and 3 genes.

reaction | equation | compartment | EC | gene rule | PMID
2-dehydro-D-gluconate:NADP+ 2-oxidoreductase | NADP + 2-Dehydro-D-gluconate <-> H+ + NADPH + 2,5-diketo-D-gluconate | cytosol | 1.1.1.274 | QQR02659_1 or QQR02731_1 or QQR02739_1 | -
2-dehydro-L-idonate:NADP+ 5-oxidoreductase | H+ + NADPH + 2,5-diketo-D-gluconate <-> NADP + 2-Dehydro-L-gulonate | cytosol | 1.1.1.274 | QQR02659_1 or QQR02731_1 or QQR02739_1 | -
2-dehydro-L-idonate:NADP+ 5-oxidoreductase | NADP + 2-Dehydro-D-galactonate <-> H+ + NADPH + 2,5-diketo-D-gluconate | cytosol | 1.1.1.274 | QQR02659_1 or QQR02731_1 or QQR02739_1 | -

Subsystem: L-ascorbate biosynthesis VI (engineered pathway)